# Protein biosynthesis > organelle machinery > mitochondrial ribosome biogenesis > large ribosomal subunit proteome > component mL43

Organism: Solanum lycopersicum
Source: MapMan bin assignment (MapMan store resource 539)

Genes assigned to this bin (1):
- Solyc04g014390

Identifier: 17.6.1.2.33
Parent bin: Protein biosynthesis > organelle machinery > mitochondrial ribosome biogenesis > large ribosomal subunit proteome
